Exchange and demand reactions in Arthrobacter luteolus NBRC 107841
Subsystem of EMBL GEMs Arthrobacter luteolus NBRC 107841, a genome-scale metabolic model of Arthrobacter luteolus NBRC 107841. It holds 157 reactions.

Boundary reactions, extracellular space, both ways: D-Glucose; H2O; H+; 2-Phosphoglycolate; L-Leucine; 3 Hydroxyphenylacetic acid; 3-Oxoadipate; L-alanine-D-glutamate-meso-2,6-diaminoheptanedioate; 4-Hydroxybenzoate; L-Alanine; Chloride; 5-Dehydro-D-gluconate; Dextrin; L-Arabinose; L Arabinitol; 4-Aminobutanoate; Acetaldehyde; Acetate; Choline; Phosphate; Acetyl-cystine-bimane; Adenosine; Inosine; Ammonium; Adenine; 2-Oxoglutarate; L-Malate; D-Alanyl-D-alanine; L-Asparagine; L-Cysteine; D-Alanine; L-Glutamine; Glycine; L-Serine; L-Threonine; L-Arginine; Cys-Gly; Maltose; D Arabinose; Fe3+; L-Lysine; Ornithine; L-Aspartate; Arsenite; Arsenate; Potassium; L-Proline; Beta-Alanine; Cellobiose; Methanol; Bimane; R R 2 3 Butanediol; Butanesulfonate; Butyrate (n-C4:0); Benzyl alcohol; Benzoate; Calcium; Magnesium; Mn2+; Co2+; Zinc; Succinate; CO2; L-Carnitine; Cytosine; Cu2+; Cyanate; O2; L-Glutamate; Diacetyl; Deoxyadenosine; Decanoate (n-C10:0); Dodecanoate (n-C12:0); D-Lactate; Deoxyribose; D-Serine; D-Galacturonate; Ethanesulfonate; Ethanesulfonate; Ethanol; H2; Fe2+; D-Fructose; Fumarate; Glycerophosphoglycerol; D-Galactose; D-Gluconate; D Gluconate; D-Glucuronate; Glycerol 3-phosphate; Glycine betaine; Glycolate; Glycerol; Guanosine; Guanine; Hydrogen sulfide; Hexanesulfonate; 4-Hydroxyphenylacetate; Hypoxanthine; Taurine; Isobutyrate; L-Idonate; Myo-Inositol; Isethionic acid; Isethionate; Lactose; L-Lactate; Maltoheptaose; Two linked disacharide pentapeptide murein units (uncrosslinked, middle of chain); Two disacharide linked murein units, pentapeptide crosslinked tetrapeptide (A2pm->D-ala) (middle of chain); Two disacharide linked murein units, pentapeptide corsslinked tripeptide (A2pm->A2pm) (middle of chain); Three linked disacharide pentapeptide murein units (uncrosslinked, middle of chain); Three disacharide linked murein units (pentapeptide crosslinked tetrapeptide (A2pm->D-ala) tetrapeptide corsslinked tetrapeptide (A2pm->D-ala)) (middle of chain); L-Methionine; L Methionine S oxide; Molybdate; Undecaprenyl-diphospho-N-acetylmuramoyl-(N-acetylglucosamine)-L-ala-D-glu-meso-2,6-diaminopimeloyl-D-ala-D-ala; Undecaprenyl diphosphate; Methanesulfonate; NMN; Nitrite; UMP; Nitrate; Nitric oxide; Uridine; Octanoate (n-C8:0); Phenylacetic acid; (R)-Pantothenate; Propionate (n-C3:0); L-Prolinylglycine; Putrescine; Pyruvate; Sulfate; L-Valine; Spermidine; Urea; D-Ribose; L-Rhamnose; Salmochelin-S4-Fe-III; Salmochelin-S4; D-Sorbitol; Shikimate; Sucrose; Sulfoacetate; Thiamin; Toluene; Trehalose; Thiosulfate; Uracil; Vanillin.

Boundary reactions, extracellular space, both ways: Vanillate; Xanthine; Xanthosine; D-Xylose.

Boundary reactions, cytosol, leaves the system: Bis-molybdopterin guanine dinucleotide; Heme O; Siroheme.